Pathway: Styrene degradation - Pseudorhizobium flavum
KEGG pathway rfv00643
Organism: Pseudorhizobium flavum (Prokaryotes > Bacteria > Alphaproteobacteria > Pseudorhizobium)
Projected from a reference pathway through KEGG orthologs, so not all of it need apply to this organism.
Only part of this genome's gene assignments is listed here.
Class: Metabolism > Xenobiotics biodegradation and metabolism

[Reactions]
- Acrylonitrile => Acrylamide. Acrylamide <=> Acrylonitrile + H2O (R05379, EC 4.2.1.84). Catalysed by nitrile hydratase subunit alpha: RFYW14_02170; nitrile hydratase subunit beta: RFYW14_02169.
- 3-Vinylcatechol => 2-Hydroxy-6-oxoocta-2,4,7-trienoate. 3-Vinylcatechol + Oxygen <=> 2-Hydroxy-6-oxoocta-2,4,7-trienoate (R05404, EC 1.13.11.2). Catalysed by catechol 2,3-dioxygenase: RFYW14_01014.
- Phenylacetonitrile => 2-Phenylacetamide. Phenylacetonitrile + H2O <=> 2-Phenylacetamide (R07854, EC 4.2.1.84). Catalysed by nitrile hydratase subunit alpha: RFYW14_02170; nitrile hydratase subunit beta: RFYW14_02169.
